ABC transporters - Burkholderia territorii
KEGG pathway btei02010
Organism: Burkholderia territorii (Prokaryotes > Bacteria > Betaproteobacteria > Burkholderia)
Projected from a reference pathway through KEGG orthologs, so not all of it need apply to this organism.
Class: Environmental Information Processing > Membrane transport

Interactions and regulation (reference wiring, genes placed by orthology):
Sulfate/Thiosulfate is linked to the complex of WS51_18560 [cysA] + WS51_18555 [cysW] + WS51_18550 [cysU] + WS51_25055 [cysP] (relation type not given).
Orthophosphate is linked to the complex of WS51_16855 [pstB] + pstA + pstC + WS51_16840 [pstS] (relation type not given).
L-Lysine/L-Arginine/L-Ornithine is linked to the complex of WS51_02145 [argT] group (WS51_02145 [argT], WS51_02655 [argT], WS51_09765 [argT], WS51_09855 [argT], WS51_11415 [argT], WS51_14510 [argT], WS51_16195 [argT]) + WS51_02150 [hisQ]/WS51_16145 [hisQ]/WS51_22290 [hisQ] + WS51_02155 [hisM]/WS51_16150 [hisM]/WS51_22295 [hisM] + WS51_02160 [hisP]/WS51_16155 [hisP]/WS51_22300 [hisP] (relation type not given).
L-Glutamine is linked to the complex of glnQ + glnP + glnH (relation type not given).
L-Histidine is linked to the complex of WS51_02160 [hisP]/WS51_16155 [hisP]/WS51_22300 [hisP] + WS51_02150 [hisQ]/WS51_16145 [hisQ]/WS51_22290 [hisQ] + WS51_02155 [hisM]/WS51_16150 [hisM]/WS51_22295 [hisM] + WS51_10510 [hisJ]/WS51_22285 [hisJ]/WS51_28940 [hisJ] (relation type not given).
Capsular polysaccharide is linked to the complex of WS51_14125 [kpsM] + WS51_14130 [kpsT] + WS51_14135 [kpsE] (relation type not given).
Lipopolysaccharide is linked to the complex of WS51_14650 [wzt] + WS51_14645 [wzm] (relation type not given).
Taurine is linked to the complex of WS51_24770 [tauB] + WS51_24765 [tauC] + WS51_24775 [tauA] (relation type not given).
Alkanesulfonate is linked to the complex of WS51_03520 [ssuB] group (WS51_03520 [ssuB], WS51_04615 [ssuB], WS51_11015 [ssuB], WS51_18100 [ssuB]) + WS51_03525 [ssuC] group (WS51_03525 [ssuC], WS51_03530 [ssuC], WS51_04620 [ssuC], WS51_11010 [ssuC], WS51_18095 [ssuC]) + WS51_01595 [ssuA] group (WS51_01595 [ssuA], WS51_03495 [ssuA], WS51_03535 [ssuA], WS51_03545 [ssuA], WS51_04605 [ssuA], WS51_04625 [ssuA], WS51_05455 [ssuA], WS51_06630 [ssuA], WS51_11020 [ssuA]) (relation type not given).
L-Glutamate/L-Aspartate is linked to the complex of artP + WS51_13680 [gltJ] + WS51_13685 [gltK] + WS51_13675 [gltI]/WS51_21235 [gltI] (relation type not given).
Octopine/Nopaline is linked to the complex of WS51_26400 [occP] + WS51_26390 [occQ] + WS51_26395 [occM] + WS51_26385 [occT] (relation type not given).
Lipo-oligosaccharide is linked to the complex of WS51_18520 [nodI] + WS51_18515 [nodJ] (relation type not given).
Fe3+ is linked to the complex of WS51_04575 [afuC]/WS51_16420 [afuC]/WS51_26130 [afuC] + WS51_04580 [afuB]/WS51_16425 [afuB]/WS51_26135 [afuB] + WS51_04585 [afuA]/WS51_16430 [afuA]/WS51_26125 [afuA] (relation type not given).
Molybdate is linked to the complex of WS51_02730 [modC] + WS51_02735 [modB] + WS51_02740 [modA]/WS51_27000 [modA]/WS51_29470 [modA] (relation type not given).
L-Cystine is linked to the complex of WS51_18035 [tcyB] + WS51_12690 [tcyA]/WS51_18040 [tcyA] (relation type not given).
Lipoprotein is linked to the complex of WS51_20910 [lolD] + WS51_20915 [lolC_E_F] (relation type not given).
Putrescine is linked to the complex of WS51_19215 [potI]/WS51_25305 [potI] + WS51_19225 [potG]/WS51_25295 [potG] + WS51_19230 [potF]/WS51_25290 [potF]/WS51_29455 [potF] + WS51_19220 [potH]/WS51_25300 [potH] (relation type not given).
2-Aminoethylphosphonate is linked to the complex of WS51_09430 [phnV] + WS51_09440 [phnT] + WS51_09445 [phnS] + WS51_09435 [phnU] (relation type not given).
Lipopolysaccharide is linked to the complex of WS51_24305 [lptB] + WS51_22610 [lptG] + WS51_22605 [lptF] (relation type not given).
Maltose/Maltodextrin is linked to WS51_10670 [malK] group (WS51_10670 [malK], WS51_23380 [malK], WS51_28910 [malK], WS51_15060 [msmX]) (relation type not given).
Betaine/Choline/L-Proline is linked to the complex of WS51_00850 [proV]/WS51_09045 [proV] + WS51_00845 [proW]/WS51_09040 [proW] + WS51_00840 [proX] group (WS51_00840 [proX], WS51_08495 [proX], WS51_08640 [proX], WS51_08665 [proX], WS51_09030 [proX]) (relation type not given).
Betaine/Choline/L-Proline is linked to the complex of WS51_08885 [opuA] + WS51_08880 [opuBD]/WS51_08890 [opuBD] + WS51_08875 [opuC] (relation type not given).
Galactose oligosaccharide/Cyclomaltodextrin/Maltodextrin is linked to WS51_10670 [malK] group (relation type not given).
L-Valine/L-Leucine/L-Isoleucine is linked to the complex of livF group (livF, WS51_11255 [livF], WS51_11290 [livF], WS51_17315 [livF], WS51_22915 [livF]) + livG group (livG, WS51_11285 [livG], WS51_11250 [livG], WS51_17310 [livG], WS51_22920 [livG]) + livM group (livM, WS51_11270 [livM], WS51_17305 [livM], WS51_22925 [livM]) + WS51_08350 [livH] group (WS51_08350 [livH], WS51_11265 [livH], WS51_11280 [livH], WS51_17300 [livH], WS51_22930 [livH]) + WS51_01310 [livK] group (WS51_01310 [livK], WS51_03795 [livK], WS51_05040 [livK], WS51_08355 [livK], WS51_09485 [livK], WS51_11260 [livK], WS51_11275 [livK], WS51_11390 [livK], WS51_11795 [livK], WS51_16095 [livK], WS51_21660 [livK], WS51_22655 [livK], WS51_29605 [livK]) (relation type not given).
Melibiose/Raffinose/Isomaltotriose is linked to WS51_15060 [msmX] (relation type not given).
Mannitol/D-Sorbitol is linked to the complex of WS51_10670 [malK] group + WS51_23390 [smoG] + WS51_23395 [smoF] + WS51_23400 [smoE] (relation type not given).
D-Methionine is linked to the complex of WS51_09580 [metN]/WS51_15545 [metN] + WS51_09575 [metI]/WS51_15550 [metI] + WS51_01455 [metQ] group (WS51_01455 [metQ], WS51_09590 [metQ], WS51_09865 [metQ], WS51_15555 [metQ], WS51_24525 [metQ]) (relation type not given).
Urea is linked to the complex of WS51_14805 [urtE] + WS51_14810 [urtD] + WS51_14815 [urtC] + WS51_14820 [urtB] + WS51_14825 [urtA] (relation type not given).
Sucrose/Maltose/alpha,alpha-Trehalose is linked to WS51_15060 [msmX] (relation type not given).
Oligopeptide is linked to the complex of WS51_10300 [oppF] + oppD + WS51_10310 [oppC] + oppB + WS51_10320 [oppA] (relation type not given).
Dipeptide/Heme/5-Aminolevulinate is linked to the complex of WS51_25560 [dppF] + dppD + WS51_25570 [dppC] + WS51_25575 [dppB] + WS51_03505 [dppA]/WS51_24955 [dppA]/WS51_25580 [dppA] (relation type not given).
alpha,alpha-Trehalose/Maltose is linked to WS51_10670 [malK]/WS51_23380 [malK]/WS51_28910 [malK] (relation type not given).
Glutathione is linked to the complex of WS51_04145 [gsiA] + WS51_04160 [gsiD] + WS51_04155 [gsiC] + WS51_04150 [gsiB] (relation type not given).
Cellobiose is linked to WS51_15060 [msmX] (relation type not given).
alpha-1,5-L-Arabinobiose/alpha-1,5-L-Arabinotriose/alpha-1,5-L-Arabinotetraose is linked to WS51_15060 [msmX] (relation type not given).
Chitobiose is linked to WS51_15060 [msmX] (relation type not given).
Phospholipid is linked to the complex of WS51_12495 [mlaF]/WS51_24840 [mlaF] + WS51_12500 [mlaE]/WS51_24845 [mlaE] + WS51_10725 [mlaC]/WS51_12515 [mlaC] + WS51_12505 [mlaD]/WS51_24835 [mlaD] + WS51_12520 [mlaB] (relation type not given).
Fe(III)hydroxamate is linked to the complex of WS51_18720 [fhuD] + WS51_18710 [fhuB] + WS51_18705 [fhuC] (relation type not given).
D-Glucose/D-Mannose is linked to the complex of WS51_15060 [msmX] + WS51_15055 [gtsC] + WS51_15050 [gtsB] + WS51_15045 [gtsA] (relation type not given).
L-Arabinose is linked to the complex of araG + araH + WS51_10630 [araF]/WS51_13455 [araF] (relation type not given).
D-Xylose is linked to the complex of WS51_28840 [xylG] + WS51_28835 [xylH] + WS51_28845 [xylF] (relation type not given).
AI-2/D-Ribose/D-Xylose is linked to the complex of WS51_07435 [rbsA] group (WS51_07435 [rbsA], WS51_08430 [rbsA], WS51_17975 [rbsA], WS51_18580 [rbsA], WS51_30135 [rbsA]) + WS51_07430 [rbsC] group (WS51_07430 [rbsC], WS51_08425 [rbsC], WS51_17970 [rbsC], WS51_18585 [rbsC], WS51_30140 [rbsC]) + WS51_07440 [rbsB] group (WS51_07440 [rbsB], WS51_08420 [rbsB], WS51_17965 [rbsB], WS51_18575 [rbsB], WS51_30145 [rbsB]) (relation type not given).
D-Galactofuranose is linked to the complex of WS51_29260 [ytfQ] + WS51_29255 [ytfR] + WS51_29245 [ytfT]/WS51_29250 [ytfT] (relation type not given).
sn-Glycerol 3-phosphate is linked to the complex of WS51_12430 [ugpC] + WS51_12425 [ugpE] + WS51_12420 [ugpA] + WS51_12415 [ugpB] (relation type not given).
myo-Inositol is linked to the complex of WS51_17355 [inositol transport system ATP-binding protein] + WS51_17360 [inositol transport system permease protein] + WS51_17350 [inositol transport system substrate-binding protein] (relation type not given).

Genes:
WS51_25055: thiosulfate transporter subunit [K02048]
WS51_18545: sulfate transporter subunit [K23163]
WS51_18550: sulfate transporter [K02046]
WS51_18555: sulfate ABC transporter permease [K02047]
WS51_18560: sulfate ABC transporter ATP-binding protein [K02045; EC 7.3.2.3]
WS51_24775: taurine ABC transporter substrate-binding protein [K15551]
WS51_24765: taurine ABC transporter permease [K15552]
WS51_24770: nitrate ABC transporter ATP-binding protein [K10831; EC 7.6.2.7]
WS51_01595: nitrate ABC transporter substrate-binding protein [K15553]
WS51_03495: ABC transporter substrate-binding protein [K15553]
WS51_03535: nitrate ABC transporter substrate-binding protein [K15553]
WS51_03545: nitrate ABC transporter substrate-binding protein [K15553]
WS51_04605: sulfonate ABC transporter substrate-binding protein [K15553]
WS51_04625: ABC transporter substrate-binding protein [K15553]
WS51_05455: sulfonate ABC transporter substrate-binding protein [K15553]
WS51_06630: sulfonate ABC transporter substrate-binding protein [K15553]
WS51_11020: nitrate ABC transporter substrate-binding protein [K15553]
WS51_03525: taurine ABC transporter permease [K15554]
WS51_03530: sulfonate ABC transporter [K15554]
WS51_04620: sulfonate ABC transporter permease [K15554]
WS51_11010: ABC transporter permease [K15554]
WS51_18095: ABC transporter permease [K15554]
WS51_03520: sulfonate ABC transporter ATP-binding protein [K15555; EC 7.6.2.14]
WS51_04615: ABC transporter [K15555; EC 7.6.2.14]
WS51_11015: mannosyltransferase [K15555; EC 7.6.2.14]
WS51_18100: aliphatic sulfonate ABC transporter ATP-binding protein [K15555; EC 7.6.2.14]
WS51_02740: molybdate ABC transporter substrate-binding protein [K02020]
WS51_27000: molybdenum ABC transporter substrate-binding protein [K02020]
WS51_29470: molybdenum ABC transporter substrate-binding protein [K02020]
WS51_02735: molybdenum ABC transporter permease [K02018]
WS51_02730: ABC transporter ATP-binding protein [K02017; EC 7.3.2.5]
WS51_04585: iron ABC transporter substrate-binding protein [K02012]
WS51_16430: iron ABC transporter substrate-binding protein [K02012]
WS51_26125: phosphonate ABC transporter substrate-binding protein [K02012]
WS51_04580: spermidine/putrescine ABC transporter permease [K02011]
WS51_16425: iron ABC transporter permease [K02011]
WS51_26135: phosphonate ABC transporter permease [K02011]
WS51_04575: lipase [K02010; EC 7.2.2.7]
WS51_16420: ABC transporter [K02010; EC 7.2.2.7]
WS51_26130: amino acid ABC transporter substrate-binding protein [K02010; EC 7.2.2.7]
WS51_19230: ABC transporter substrate-binding protein [K11073]
WS51_25290: ABC transporter substrate-binding protein [K11073]
WS51_29455: ABC transporter substrate-binding protein [K11073]
WS51_19215: spermidine/putrescine ABC transporter permease [K11074]
WS51_25305: spermidine/putrescine ABC transporter permease [K11074]
WS51_19220: spermidine/putrescine ABC transporter permease [K11075]
WS51_25300: spermidine/putrescine ABC transporter permease [K11075]
WS51_19225: transporter [K11076; EC 7.6.2.16]
WS51_25295: transporter [K11076; EC 7.6.2.16]
WS51_09445: 2-aminoethylphosphonate ABC transporter substrate-binding protein [K11081]
WS51_09430: phosphonate ABC transporter permease [K11082]
WS51_09435: phosphonate ABC transporter permease [K11083]
WS51_09440: 2-aminoethylphosphonate ABC transport system ATP-binding subunit PhnT [K11084]
WS51_00840: histidine ABC transporter substrate-binding protein [K02002]
WS51_08495: glycine/betaine ABC transporter substrate-binding protein [K02002]
WS51_08640: glycine/betaine ABC transporter substrate-binding protein [K02002]
WS51_08665: glycine/betaine ABC transporter substrate-binding protein [K02002]
WS51_09030: glycine/betaine ABC transporter substrate-binding protein [K02002]
WS51_00845: ABC transporter permease [K02001]
WS51_09040: choline ABC transporter permease subunit [K02001]
WS51_00850: hypothetical protein [K02000; EC 7.6.2.9]
WS51_09045: glycine betaine/L-proline ABC transporter ATP-binding protein [K02000; EC 7.6.2.9]
WS51_08875: ABC transporter [K05845]
WS51_08880: ABC transporter permease [K05846]
WS51_08890: ABC transporter permease [K05846]
WS51_08885: amino acid ABC transporter ATP-binding protein [K05847; EC 7.6.2.9]
WS51_10670: ABC transporter [K10111; EC 7.5.2.-]
WS51_23380: maltose/maltodextrin transporter ATP-binding protein [K10111; EC 7.5.2.-]
WS51_28910: ABC transporter [K10111; EC 7.5.2.-]
WS51_15060: sugar ABC transporter ATP-binding protein [K10112; EC 7.5.2.-]
WS51_23400: sugar ABC transporter substrate-binding protein [K10227]
WS51_23395: sugar ABC transporter permease [K10228]
WS51_23390: sugar ABC transporter permease [K10229]
WS51_10725: ABC transporter [K07323]
WS51_12515: toluene tolerance protein [K07323]
WS51_12505: outer membrane lipid asymmetry maintenance protein MlaD [K02067]
WS51_24835: ABC transporter substrate-binding protein [K02067]
WS51_12500: ABC transporter permease [K02066]
WS51_24845: ABC transporter permease [K02066]
WS51_12520: anti-anti-sigma factor [K07122]
WS51_12495: ABC transporter ATP-binding protein [K02065]
WS51_24840: ABC transporter ATP-binding protein [K02065]
WS51_15045: sugar ABC transporter substrate-binding protein [K17315]
WS51_15050: ABC transporter permease [K17316]
WS51_15055: sugar ABC transporter permease [K17317]
WS51_07440: LacI family transcriptional regulator [K10439]
WS51_08420: LacI family transcriptional regulator [K10439]
WS51_17965: ABC transporter [K10439]
WS51_18575: LacI family transcriptional regulator [K10439]
WS51_30145: LacI family transcriptional regulator [K10439]
WS51_07430: sugar ABC transporter permease [K10440]
WS51_08425: ribose ABC transporter permease [K10440]
WS51_17970: ribose ABC transporter permease [K10440]
WS51_18585: ABC transporter permease [K10440]
WS51_30140: ribose ABC transporter permease [K10440]
WS51_07435: ribonucleotide-diphosphate reductase subunit alpha [K10441; EC 7.5.2.7]
WS51_08430: D-ribose transporter ATP-binding protein [K10441; EC 7.5.2.7]
WS51_17975: D-ribose transporter ATP-binding protein [K10441; EC 7.5.2.7]
WS51_18580: sugar ABC transporter ATP-binding protein [K10441; EC 7.5.2.7]
WS51_30135: D-ribose transporter ATP-binding protein [K10441; EC 7.5.2.7]
WS51_10630: sugar ABC transporter substrate-binding protein [K10537]
WS51_13455: sugar ABC transporter substrate-binding protein [K10537]
araH (WS51_10620): L-arabinose transporter permease [K10538]
araH (WS51_13465): L-arabinose transporter permease [K10538]
araG (WS51_10625): L-arabinose transporter ATP-binding protein [K10539; EC 7.5.2.12]
araG (WS51_13460): L-arabinose transporter ATP-binding protein [K10539; EC 7.5.2.12]
WS51_29260: LacI family transcriptional regulator [K23508]
WS51_29245: ABC transporter permease [K23509]
WS51_29250: sugar ABC transporter permease [K23509]
WS51_29255: sugar ABC transporter ATP-binding protein [K10820; EC 7.5.2.9]
WS51_28845: sugar ABC transporter substrate-binding protein [K10543]
WS51_28835: sugar ABC transporter permease [K10544]
WS51_28840: D-xylose ABC transporter ATP-binding protein [K10545; EC 7.5.2.10]
WS51_17350: rhizopine-binding protein [K17213]
WS51_17360: ABC transporter [K17214]
WS51_17355: D-ribose transporter ATP-binding protein [K17215]
WS51_12415: glycerol-3-phosphate ABC transporter substrate-binding protein [K05813]
WS51_12420: glycerol-3-phosphate transporter permease [K05814]
WS51_12425: glycerol-3-phosphate transporter [K05815]
WS51_12430: glycerol-3-phosphate ABC transporter ATP-binding protein [K05816; EC 7.6.2.10]
WS51_16840: phosphate ABC transporter substrate-binding protein [K02040]
pstC (WS51_16845): phosphate transporter permease subunit PstC [K02037]
pstA (WS51_16850): phosphate transporter permease subunit PtsA [K02038]
WS51_16855: phosphate ABC transporter ATP-binding protein [K02036; EC 7.3.2.1]
WS51_02145: ABC transporter substrate-binding protein [K10013]
WS51_02655: ABC transporter substrate-binding protein [K10013]
WS51_09765: ABC transporter substrate-binding protein [K10013]
WS51_09855: ABC transporter substrate-binding protein [K10013]
WS51_11415: ABC transporter substrate-binding protein [K10013]
WS51_14510: ABC transporter substrate-binding protein [K10013]
WS51_16195: ABC transporter substrate-binding protein [K10013]
WS51_02155: amino acid ABC transporter permease [K10015]
WS51_16150: amino acid ABC transporter permease [K10015]
WS51_22295: amino acid ABC transporter permease [K10015]
WS51_02150: histidine ABC transporter permease [K10016]
WS51_16145: histidine ABC transporter permease [K10016]
WS51_22290: histidine ABC transporter permease [K10016]
WS51_02160: amino acid transporter [K10017; EC 7.4.2.1]
WS51_16155: amino acid transporter [K10017; EC 7.4.2.1]
WS51_22300: amino acid transporter [K10017; EC 7.4.2.1]
WS51_10510: ABC transporter substrate-binding protein [K10014]
WS51_22285: ABC transporter substrate-binding protein [K10014]
WS51_28940: ABC transporter substrate-binding protein [K10014]
glnH (WS51_03715): glutamine ABC transporter substrate-bindnig protein [K10036]
glnP (WS51_03720): glutamine ABC transporter permease [K10037]
glnQ (WS51_03725): glutamine ABC transporter ATP-binding protein [K10038; EC 7.4.2.1]
WS51_13675: ABC transporter [K10001]
WS51_21235: ABC transporter [K10001]
WS51_13685: amino acid ABC transporter permease [K10002]
WS51_13680: amino acid ABC transporter permease [K10003]
artP (WS51_13690): arginine transporter ATP-binding subunit [K10004; EC 7.4.2.1]
WS51_26385: ABC transporter substrate-binding protein [K10018]
WS51_26395: ABC transporter permease [K10019]
WS51_26390: ABC transporter permease [K10020]
WS51_26400: amino acid transporter [K10021; EC 7.4.2.1]
WS51_12690: cysteine ABC transporter substrate-binding protein [K02424]
WS51_18040: cysteine ABC transporter substrate-binding protein [K02424]
WS51_18035: ABC transporter permease [K10009]
WS51_01310: branched chain amino acid ABC transporter substrate-binding protein [K01999]
WS51_03795: branched chain amino acid ABC transporter substrate-binding protein [K01999]
WS51_05040: branched chain amino acid ABC transporter substrate-binding protein [K01999]
WS51_08355: branched chain amino acid ABC transporter substrate-binding protein [K01999]
WS51_09485: branched chain amino acid ABC transporter substrate-binding protein [K01999]
WS51_11260: ABC transporter permease [K01999]
WS51_11275: branched-chain amino acid ABC transporter substrate-binding protein [K01999]
WS51_11390: branched chain amino acid ABC transporter substrate-binding protein [K01999]
WS51_11795: branched chain amino acid ABC transporter substrate-binding protein [K01999]
WS51_16095: branched chain amino acid ABC transporter substrate-binding protein [K01999]
WS51_21660: ABC transporter permease [K01999]
WS51_22655: branched-chain amino acid ABC transporter substrate-binding protein [K01999]
WS51_29605: branched chain amino acid ABC transporter substrate-binding protein [K01999]
WS51_08350: branched-chain amino acid transporter permease subunit LivH [K01997]
WS51_11265: ABC transporter permease [K01997]
WS51_11280: ABC transporter permease [K01997]
WS51_17300: ABC transporter permease [K01997]
WS51_22930: ABC transporter permease [K01997]
livM (WS51_08345): branched-chain amino acid ABC transporter permease [K01998]
WS51_11270: ABC transporter permease [K01998]
WS51_11285: hypothetical protein [K01995]
WS51_17305: branched-chain amino acid ABC transporter permease [K01998]
WS51_22925: ABC transporter ATP-binding protein [K01998]
livG (WS51_08340): ABC transporter ATP-binding protein [K01995]
WS51_11250: ABC transporter ATP-binding protein [K01995]
WS51_17310: ABC transporter ATP-binding protein [K01995]
WS51_22920: ABC transporter ATP-binding protein [K01995]
livF (WS51_08335): ABC transporter ATP-binding protein [K01996]
WS51_11255: ABC transporter ATP-binding protein [K01996]
WS51_11290: ABC transporter ATP-binding protein [K01996]
WS51_17315: ABC transporter ATP-binding protein [K01996]
WS51_22915: ABC transporter ATP-binding protein [K01996]
WS51_01455: metal ABC transporter substrate-binding protein [K02073]
WS51_09590: methionine ABC transporter substrate-binding protein [K02073]
WS51_09865: metal ABC transporter substrate-binding protein [K02073]
WS51_15555: metal ABC transporter substrate-binding protein [K02073]
WS51_24525: metal ABC transporter substrate-binding protein [K02073]
WS51_09575: ABC transporter permease [K02072]
WS51_15550: DL-methionine transporter permease subunit [K02072]
WS51_09580: methionine ABC transporter ATP-binding protein [K02071]
WS51_15545: phosphate ABC transporter ATP-binding protein [K02071]
WS51_14825: branched-chain amino acid ABC transporter substrate-binding protein [K11959]
WS51_14820: urea ABC transporter permease [K11960]
WS51_14815: urea ABC transporter permease subunit UrtC [K11961]
WS51_14810: urea ABC transporter ATP-binding protein UrtD [K11962]
WS51_14805: urea ABC transporter ATP-binding subunit UrtE [K11963]
WS51_10320: peptide ABC transporter substrate-binding protein [K15580]
oppB (WS51_10315): oligopeptide transporter permease [K15581]
WS51_10310: peptide ABC transporter permease [K15582]
oppD (WS51_10305): oligopeptide transporter ATP-binding component [K15583]
WS51_10300: peptide ABC transporter ATP-binding protein [K10823]
WS51_03505: peptide ABC transporter substrate-binding protein [K12368]
WS51_24955: peptide ABC transporter substrate-binding protein [K12368]
WS51_25580: peptide ABC transporter substrate-binding protein [K12368]
WS51_25575: peptide ABC transporter permease [K12369]
WS51_25570: peptide transporter [K12370]
dppD (WS51_25565): peptide ABC transporter ATP-binding protein [K12371]
WS51_25560: peptide ABC transporter ATP-binding protein [K12372]
WS51_04150: glutathione ABC transporter substrate-binding protein [K13889]
WS51_04155: glutathione ABC transporter permease [K13890]
WS51_04160: glutathione ABC transporter permease [K13891]
WS51_04145: glutathione ABC transporter ATP-binding protein [K13892]
WS51_20680: peptide ABC transporter substrate-binding protein [K13893]
WS51_20675: microcin ABC transporter permease [K13894]
WS51_20670: peptide ABC transporter permease [K13895]
WS51_20665: microcin ABC transporter ATP-binding protein [K13896]
WS51_18720: iron ABC transporter substrate-binding protein [K23227]
WS51_18710: iron ABC transporter [K23228]
WS51_18705: cobalamin/Fe3+-siderophore ABC transporter ATP-binding protein [K10829; EC 7.2.2.16]
WS51_14135: lipopolysaccharide biosynthesis protein [K10107]
WS51_14125: polysialic acid transporter [K09688]
WS51_14130: ABC transporter ATP-binding protein [K09689; EC 7.6.2.12]
WS51_14645: hypothetical protein [K09690]
WS51_14650: hypothetical protein [K09691; EC 7.5.2.14]
WS51_18515: nodulation protein NodJ [K09694]
WS51_18520: nodulation factor ABC transporter ATP-binding protein NodI [K09695]
WS51_20915: cell division protein FtsX [K09808]
WS51_20910: lipoprotein ABC transporter ATP-binding protein [K09810; EC 7.6.2.-]
WS51_22605: LPS export ABC transporter permease LptF [K07091]
WS51_22610: LPS export ABC transporter permease LptG [K11720]
WS51_24305: LPS export ABC transporter ATP-binding protein [K06861; EC 7.5.2.5]
WS51_21925: lipid A export permease/ATP-binding protein MsbA [K11085; EC 7.5.2.6]
WS51_16975: ABC transporter [K13409]
WS51_23945: metal ABC transporter permease [K24821]
WS51_29570: multidrug ABC transporter ATP-binding protein [K18893]
WS51_03705: ABC transporter [K16014]
WS51_18725: peptide ABC transporter ATP-binding protein [K06160]
WS51_12470: ABC transporter ATP-binding protein [K02471]
